Pentose phosphate pathway - Marixanthomonas sp. SCSIO 43207
KEGG pathway marx00030
Organism: Marixanthomonas sp. SCSIO 43207 (Prokaryotes > Bacteria > Bacteroidota > Marixanthomonas)
Genes are placed on KEGG's reference pathway by orthology. The organism may not use every step.
Class: Metabolism > Carbohydrate metabolism

[Pentose phosphate pathway, non-oxidative phase, fructose-6P => ribose-5P (module M00007, complete in this genome)]
1. D-Fructose 6-phosphate + D-Glyceraldehyde 3-phosphate <=> D-Erythrose 4-phosphate + D-Xylulose 5-phosphate (R01067, EC 2.2.1.1). Catalysed by transketolase: INR76_08710, INR76_08715.
2. D-Erythrose 4-phosphate + D-Fructose 6-phosphate <=> Sedoheptulose 7-phosphate + D-Glyceraldehyde 3-phosphate. Sedoheptulose 7-phosphate + D-Glyceraldehyde 3-phosphate <=> D-Erythrose 4-phosphate + D-Fructose 6-phosphate (R08575, EC 2.2.1.2). Catalysed by transaldolase: fsa (INR76_09180).
3. Sedoheptulose 7-phosphate + D-Glyceraldehyde 3-phosphate <=> D-Ribose 5-phosphate + D-Xylulose 5-phosphate (R01641, EC 2.2.1.1). Catalysed by transketolase: INR76_08710, INR76_08715.
4. D-Xylulose 5-phosphate <=> D-Ribulose 5-phosphate. D-Ribulose 5-phosphate <=> D-Xylulose 5-phosphate (R01529, EC 5.1.3.1). Catalysed by ribulose-phosphate 3-epimerase: INR76_01520.
5. D-Ribulose 5-phosphate <=> D-Ribose 5-phosphate. D-Ribose 5-phosphate <=> D-Ribulose 5-phosphate (R01056, EC 5.3.1.6). Catalysed by ribose 5-phosphate isomerase B: rpiB (INR76_04130).

[Pentose phosphate pathway (Pentose phosphate cycle) (module M00004, partly present)]
1. beta-D-Glucose 6-phosphate => D-Glucono-1,5-lactone 6-phosphate. Reaction R02736 or R10907. No gene is listed for this step.
2. D-Glucono-1,5-lactone 6-phosphate => 6-Phospho-D-gluconate. Reaction R02035. No gene is listed for this step.
3. 6-Phospho-D-gluconate => D-Ribulose 5-phosphate. Reaction R01528 or R10221. No gene is listed for this step.
4. D-Ribulose 5-phosphate <=> D-Xylulose 5-phosphate. Reaction R01529 (INR76_01520), as in step 4 of module M00007.
5. From the product of step 3: D-Ribulose 5-phosphate <=> D-Ribose 5-phosphate. Reaction R01056 (rpiB), as in step 5 of module M00007.
6. D-Ribose 5-phosphate + D-Xylulose 5-phosphate <=> Sedoheptulose 7-phosphate + D-Glyceraldehyde 3-phosphate. Reaction R01641 (INR76_08710, INR76_08715), as in step 3 of module M00007.
7. Sedoheptulose 7-phosphate + D-Glyceraldehyde 3-phosphate <=> D-Erythrose 4-phosphate + D-Fructose 6-phosphate. Reaction R08575 (fsa), as in step 2 of module M00007.
8. D-Erythrose 4-phosphate + D-Xylulose 5-phosphate <=> D-Fructose 6-phosphate + D-Glyceraldehyde 3-phosphate. Reaction R01067 (INR76_08710, INR76_08715), as in step 1 of module M00007.
9. D-Fructose 6-phosphate <=> alpha-D-Glucose 6-phosphate. alpha-D-Glucose 6-phosphate <=> D-Fructose 6-phosphate (R13199, EC 5.3.1.9). Catalysed by glucose-6-phosphate isomerase: pgi (INR76_10115).
10. alpha-D-Glucose 6-phosphate <=> beta-D-Glucose 6-phosphate (R02739, EC 5.3.1.9). Catalysed by glucose-6-phosphate isomerase: pgi.

[Formaldehyde assimilation, ribulose monophosphate pathway (module M00345, partly present)]
1. D-Ribulose 5-phosphate + Formaldehyde <=> D-arabino-Hex-3-ulose 6-phosphate. Reaction R05338. No gene is listed for this step.
2. D-arabino-Hex-3-ulose 6-phosphate <=> D-Fructose 6-phosphate. Reaction R05339. No gene is listed for this step.
3. D-Fructose 6-phosphate => D-Fructose 1,6-bisphosphate. ATP + D-Fructose 6-phosphate <=> ADP + D-Fructose 1,6-bisphosphate (R00756, EC 2.7.1.11). Catalysed by 6-phosphofructokinase 1: pfkA (INR76_10100).
4. D-Fructose 1,6-bisphosphate <=> D-Glyceraldehyde 3-phosphate. D-Fructose 1,6-bisphosphate <=> Glycerone phosphate + D-Glyceraldehyde 3-phosphate (R01068, EC 4.1.2.13). Catalysed by fructose-bisphosphate aldolase, class II: fbaA (INR76_01460).

[Further reactions]
  D-Ribose 5-phosphate <=> 5-Phospho-alpha-D-ribose 1-diphosphate. ATP + D-Ribose 5-phosphate <=> AMP + 5-Phospho-alpha-D-ribose 1-diphosphate (R01049, EC 2.7.6.1). Catalysed by ribose-phosphate pyrophosphokinase: INR76_05455.
  D-Fructose 1,6-bisphosphate => D-Fructose 6-phosphate. D-Fructose 1,6-bisphosphate + H2O <=> D-Fructose 6-phosphate + Orthophosphate (R00762, EC 3.1.3.11). Catalysed by fructose-1,6-bisphosphatase I: fbp (INR76_04925).
  alpha-D-Glucose 6-phosphate <=> beta-D-Fructose 6-phosphate (R02740, EC 5.3.1.9). Catalysed by glucose-6-phosphate isomerase: pgi.

[Modules complete in this genome]
  PRPP biosynthesis, ribose-5P => PRPP (M00005)
  Pentose phosphate pathway, non-oxidative phase, fructose-6P => ribose-5P (M00007)
